Glutathione metabolism in Microvirga thermotolerans

Class: Sulfur metabolism. Proteins placed by automatic annotation (unreviewed entries).

Member: gamma-glutamyltransferase (EC 2.3.2.2); glutathione gamma-glutamate hydrolase (EC 3.4.19.13). Genes: ggt (GDR74_04310, A0A5P9JSW4)
  an N-terminal (5-L-glutamyl)-[peptide] + an alpha-amino acid = 5-L-glutamyl amino acid + an N-terminal L-alpha-aminoacyl-[peptide] [RHEA:23904]
  an S-substituted glutathione + H2O = an S-substituted L-cysteinylglycine + L-glutamate [RHEA:59468]
  glutathione + H2O = L-cysteinylglycine + L-glutamate [RHEA:28807]
